A KEGG organism pathway
Organism: Lacticaseibacillus parahuelsenbergensis (Prokaryotes > Bacteria > Bacilli > Lacticaseibacillus)
Genes are placed on KEGG's reference pathway by orthology. The organism may not use every step.
Only part of this genome's gene assignments is listed here.

[Genes]
  secA (LACPH_000857): preprotein translocase subunit SecA [K03070; EC 7.4.2.8]
  secA2 (LACPH_001022): preprotein translocase subunit SecA [K03070; EC 7.4.2.8]
  secE (LACPH_002105): preprotein translocase subunit SecE [K03073]
  secG (LACPH_000896): preprotein translocase subunit SecG [K03075]
  secY (LACPH_002330): preprotein translocase subunit SecY [K03076]
  ffh (LACPH_001481): signal recognition particle subunit SRP54 [K03106; EC 3.6.5.4]
  ftsY (LACPH_001485): fused signal recognition particle receptor [K03110]
  yajC (LACPH_000704): preprotein translocase subunit YajC [K03210]
  yajC (LACPH_002570): preprotein translocase subunit YajC [K03210]
  yidC (LACPH_001557): YidC/Oxa1 family membrane protein insertase [K03217]
  yidC (LACPH_002844): YidC/Oxa1 family membrane protein insertase [K03217]

Name of this pathway: Bacterial secretion system - Lacticaseibacillus parahuelsenbergensis
KEGG pathway lpah03070
Class: Environmental Information Processing > Membrane transport
